Organism: Acetivibrio straminisolvens JCM 21531. Proteins placed by automatic annotation (unreviewed entries).

Sub-pathway: UMP from uracil
Step 1 of 1: uracil phosphoribosyltransferase (EC 2.4.2.9). Genes: upp (JCM21531_641, W4V244)
  UMP + diphosphate = 5-phospho-alpha-D-ribose 1-diphosphate + uracil [RHEA:13017]

Pathway: UMP biosynthesis via salvage pathway (pyrimidine metabolism) in Acetivibrio straminisolvens JCM 21531.
